Arginine and proline metabolism - Micromonospora maris
KEGG pathway vma00330
Organism: Micromonospora maris (Prokaryotes > Bacteria > Actinomycetota > Micromonospora)
Genes are placed on KEGG's reference pathway by orthology. The organism may not use every step.
Class: Metabolism > Amino acid metabolism

Proline metabolism (module M00972, complete in this genome)
1. L-Ornithine <=> L-Glutamate 5-semialdehyde. L-Ornithine + 2-Oxoglutarate <=> L-Glutamate 5-semialdehyde + L-Glutamate (R00667, EC 2.6.1.13). Catalysed by ornithine--oxo-acid transaminase: VAB18032_29866.
2. L-Glutamate 5-semialdehyde <=> (S)-1-Pyrroline-5-carboxylate. L-Glutamate 5-semialdehyde <=> (S)-1-Pyrroline-5-carboxylate + H2O (R03314). Non-enzymatic.
3. (S)-1-Pyrroline-5-carboxylate <=> L-Proline. L-Proline + NAD+ <=> (S)-1-Pyrroline-5-carboxylate + NADH + H+ (R01248, EC 1.5.1.2). Catalysed by pyrroline-5-carboxylate reductase: VAB18032_27041. Alternatively: L-Proline + NADP+ <=> (S)-1-Pyrroline-5-carboxylate + NADPH + H+ (R01251, EC 1.5.1.2). Catalysed by pyrroline-5-carboxylate reductase: VAB18032_27041.
4. L-Proline => (S)-1-Pyrroline-5-carboxylate. L-Proline + Quinone <=> (S)-1-Pyrroline-5-carboxylate + Hydroquinone (R01253, EC 1.5.5.2). Catalysed by proline dehydrogenase: VAB18032_01850, VAB18032_03300.

Proline biosynthesis, glutamate => proline (module M00015, complete in this genome)
1. L-Glutamate => L-Glutamyl 5-phosphate. ATP + L-Glutamate <=> ADP + L-Glutamyl 5-phosphate (R00239, EC 2.7.2.11). Catalysed by glutamate 5-kinase: VAB18032_01395.
2. L-Glutamyl 5-phosphate => L-Glutamate 5-semialdehyde. L-Glutamate 5-semialdehyde + Orthophosphate + NADP+ <=> L-Glutamyl 5-phosphate + NADPH + H+ (R03313, EC 1.2.1.41). Catalysed by glutamate-5-semialdehyde dehydrogenase: proA (VAB18032_01400).
3. L-Glutamate 5-semialdehyde <=> (S)-1-Pyrroline-5-carboxylate. L-Glutamate 5-semialdehyde <=> (S)-1-Pyrroline-5-carboxylate + H2O (R03314). Non-enzymatic.
4. (S)-1-Pyrroline-5-carboxylate <=> L-Proline. Reaction R01251 (VAB18032_27041), as in step 3 of module M00972.

GABA biosynthesis, eukaryotes, putrescine => GABA (module M00135, complete in this genome)
1. Putrescine => N-Acetylputrescine. Reaction R01156. No gene is listed for this step.
2. N-Acetylputrescine => N4-Acetylaminobutanal. N-Acetylputrescine + H2O + Oxygen <=> N4-Acetylaminobutanal + Ammonia + Hydrogen peroxide (R04025, EC 1.4.3.4). Catalysed by monoamine oxidase: VAB18032_21410.
3. N4-Acetylaminobutanal => 4-Acetamidobutanoate. N4-Acetylaminobutanal + NAD+ + H2O <=> 4-Acetamidobutanoate + NADH + H+ (R05050, EC 1.2.1.3). Catalysed by aldehyde dehydrogenase (NAD+): VAB18032_06945, VAB18032_08730, VAB18032_17735.
4. 4-Acetamidobutanoate => 4-Aminobutanoate. Reaction R01987. No gene is listed for this step.

Polyamine biosynthesis, arginine => ornithine => putrescine (module M00134, partly present)
1. L-Arginine => L-Ornithine. L-Arginine + H2O <=> L-Ornithine + Urea (R00551, EC 3.5.3.1). Catalysed by arginase: VAB18032_07860, VAB18032_19255, VAB18032_29396. Alternatively: L-Arginine + 2 H2O <=> L-Ornithine + CO2 + 2 Ammonia (R13308, EC 3.5.3.27). Catalysed by arginine dihydrolase: VAB18032_04135, VAB18032_29861.
2. L-Ornithine => Putrescine. Reaction R00670. No gene is listed for this step.

Further reactions
* L-Glutamate 5-semialdehyde => L-Glutamate. L-Glutamate 5-semialdehyde + NADP+ + H2O <=> L-Glutamate + NADPH + H+ (R13148, EC 1.2.1.88). Catalysed by 1-pyrroline-5-carboxylate dehydrogenase: VAB18032_03305, VAB18032_09785.
* 4-Guanidinobutanamide => 4-Guanidinobutanoate. 4-Guanidinobutanamide + H2O <=> 4-Guanidinobutanoate + Ammonia (R03180, EC 3.5.1.4). Catalysed by amidase: VAB18032_09345, VAB18032_28721.
* 4-Guanidinobutanoate <=> 4-Aminobutanoate. 4-Guanidinobutanoate + H2O <=> 4-Aminobutanoate + Urea (R01990, EC 3.5.3.7). Catalysed by guanidinobutyrase: VAB18032_09565.
* 4-Aminobutyraldehyde => 4-Aminobutanoate. 4-Aminobutyraldehyde + NADP+ + H2O <=> 4-Aminobutanoate + NADPH + H+ (R01986, EC 1.2.1.3). Catalysed by aldehyde dehydrogenase (NAD+): VAB18032_06945, VAB18032_08730, VAB18032_17735.
* 4-Aminobutyraldehyde => 4-Aminobutanoate. 4-Aminobutyraldehyde + NAD+ + H2O <=> 4-Aminobutanoate + NADH + H+ (R02549, EC 1.2.1.3). Catalysed by aldehyde dehydrogenase (NAD+): VAB18032_06945, VAB18032_08730, VAB18032_17735.
* Putrescine => N-Acetylputrescine. Acetyl-CoA + Putrescine <=> CoA + N-Acetylputrescine (R01154, EC 2.3.1.57). Catalysed by diamine N-acetyltransferase: VAB18032_21875.
* Creatinine <=> Creatine. Creatinine + H2O <=> Creatine (R01884, EC 3.5.2.10). Catalysed by creatinine amidohydrolase: VAB18032_09125.
* N-Methylhydantoin <=> N-Carbamoylsarcosine. ATP + N-Methylhydantoin + 2 H2O <=> ADP + Orthophosphate + N-Carbamoylsarcosine (R03187, EC 3.5.2.14). Catalysed by N-methylhydantoinase A: VAB18032_17860; N-methylhydantoinase B: VAB18032_17830.
* L-Glutamate 5-semialdehyde => L-Glutamate. L-Glutamate 5-semialdehyde + NAD+ + H2O <=> L-Glutamate + NADH + H+ (R00245, EC 1.2.1.88). Catalysed by 1-pyrroline-5-carboxylate dehydrogenase: VAB18032_03305, VAB18032_09785.
* (S)-1-Pyrroline-5-carboxylate => L-Glutamate. (S)-1-Pyrroline-5-carboxylate + NAD+ + 2 H2O <=> L-Glutamate + NADH + H+ (R00707, EC 1.2.1.88). Catalysed by 1-pyrroline-5-carboxylate dehydrogenase: VAB18032_03305, VAB18032_09785.
* L-1-Pyrroline-3-hydroxy-5-carboxylate => Hydroxyproline. Hydroxyproline + NAD+ <=> L-1-Pyrroline-3-hydroxy-5-carboxylate + NADH + H+ (R03291, EC 1.5.1.2). Catalysed by pyrroline-5-carboxylate reductase: VAB18032_27041.
* L-1-Pyrroline-3-hydroxy-5-carboxylate => Hydroxyproline. Hydroxyproline + NADP+ <=> L-1-Pyrroline-3-hydroxy-5-carboxylate + NADPH + H+ (R03293, EC 1.5.1.2). Catalysed by pyrroline-5-carboxylate reductase: VAB18032_27041.
* L-4-Hydroxyglutamate semialdehyde => L-erythro-4-Hydroxyglutamate. L-erythro-4-Hydroxyglutamate + NADH + H+ <=> L-4-Hydroxyglutamate semialdehyde + NAD+ + H2O (R05051, EC 1.2.1.88). Catalysed by 1-pyrroline-5-carboxylate dehydrogenase: VAB18032_03305, VAB18032_09785.
* L-1-Pyrroline-3-hydroxy-5-carboxylate => L-erythro-4-Hydroxyglutamate. L-1-Pyrroline-3-hydroxy-5-carboxylate + NAD+ + 2 H2O <=> L-erythro-4-Hydroxyglutamate + NADH + H+ (R04444, EC 1.2.1.88). Catalysed by 1-pyrroline-5-carboxylate dehydrogenase: VAB18032_03305, VAB18032_09785.
* L-1-Pyrroline-3-hydroxy-5-carboxylate => L-erythro-4-Hydroxyglutamate. L-1-Pyrroline-3-hydroxy-5-carboxylate + NADP+ + 2 H2O <=> L-erythro-4-Hydroxyglutamate + NADPH + H+ (R04445, EC 1.2.1.88). Catalysed by 1-pyrroline-5-carboxylate dehydrogenase: VAB18032_03305, VAB18032_09785.
* Peptide => L-Proline. Peptide + H2O <=> L-Proline + Peptide (R00135, EC 3.4.11.5). Catalysed by proline iminopeptidase: VAB18032_10590.

Compounds on the reference map, across all species
Peptide; S-Adenosyl-L-methionine; Pyruvate; L-Glutamate; Glyoxylate; L-Arginine; L-Ornithine; Urea; Putrescine; L-Proline; Agmatine; Sarcosine; p-Coumaroyl-CoA; Creatine; Spermidine; 4-Aminobutanoate; Feruloyl-CoA; 5-Aminopentanoate; N-Carbamoylputrescine; L-Aspartate 4-semialdehyde; Nitric oxide; 4-Aminobutyraldehyde; Guanidinoacetate; Spermine; D-Proline; Creatinine; Homocarnosine; 1,3-Diaminopropane; 4-Guanidinobutanoate; N-Carbamoylsarcosine; 5-Amino-2-oxopentanoic acid; S-Adenosylmethioninamine; Hydroxyproline; L-Glutamate 5-semialdehyde; N-Acetyl-L-glutamate 5-semialdehyde; Nopaline; Phosphocreatine; N-Methylhydantoin; 4-Guanidinobutanal; N-Acetylputrescine; 4-Acetamidobutanoate; 4-Guanidinobutanamide; Phosphoguanidinoacetate; L-Glutamyl 5-phosphate; N2-Succinyl-L-arginine; Norspermidine; N2-Succinyl-L-ornithine; 1-Pyrroline-2-carboxylate; 5-Guanidino-2-oxopentanoate; (S)-1-Pyrroline-5-carboxylate; Octopine; L-1-Pyrroline-3-hydroxy-5-carboxylate; trans-3-Hydroxy-L-proline; N-Succinyl-L-glutamate; N-Succinyl-L-glutamate 5-semialdehyde; N(omega)-Hydroxyarginine; N4-Acetylaminobutanal; L-4-Hydroxyglutamate semialdehyde; L-Arginine phosphate; (4R)-4-Hydroxy-2-oxoglutarate; L-erythro-4-Hydroxyglutamate; Feruloylputrescine; gamma-L-Glutamylputrescine; gamma-Glutamyl-gamma-aminobutyraldehyde; 4-(L-gamma-Glutamylamino)butanoate; Carboxyspermidine; Carboxynorspermidine; p-Coumaroylputrescine; cis-3-Hydroxy-L-proline; N1-(3-Aminopropyl)agmatine; N1-[(S)-3-amino-3-carboxypropyl]agmatine

Modules complete in this genome
* GABA biosynthesis, eukaryotes, putrescine => GABA (M00135)
* Proline biosynthesis, glutamate => proline (M00015)
* Proline degradation, proline => glutamate (M00970)
* Proline metabolism (M00972)

Related pathways
* Citrate cycle (TCA cycle); Arginine biosynthesis; Alanine, aspartate and glutamate metabolism; Glycine, serine and threonine metabolism; Cysteine and methionine metabolism; Lysine degradation; beta-Alanine metabolism; D-Amino acid metabolism; Glutathione metabolism; Glyoxylate and dicarboxylate metabolism; Butanoate metabolism; Pantothenate and CoA biosynthesis
